Vesicle trafficking > endocytic trafficking > ubiquitylated cargo adaptation > cargo deubiquitination
Gossypium hirsutum, MapMan bin assignment (PLAZA 5.0)

Identifier: 22.4.3.2
Parent bin: Vesicle trafficking > endocytic trafficking > ubiquitylated cargo adaptation
Child terms with annotated genes: Vesicle trafficking > endocytic trafficking > ubiquitylated cargo adaptation > cargo deubiquitination > deubiquitinase (AMSH) (10); Vesicle trafficking > endocytic trafficking > ubiquitylated cargo adaptation > cargo deubiquitination > deubiquitinase recruiting protein (BRO1) (2)

Vesicle trafficking > endocytic trafficking > ubiquitylated cargo adaptation > cargo deubiquitination > deubiquitinase (AMSH) (10):
Gohir.A10G168200, Gohir.A09G176700, Gohir.A11G005200, Gohir.D10G174300, Gohir.A03G139200, Gohir.D02G162100, Gohir.A09G064600, Gohir.D11G004500, Gohir.D09G063400, Gohir.D09G172300

Vesicle trafficking > endocytic trafficking > ubiquitylated cargo adaptation > cargo deubiquitination > deubiquitinase recruiting protein (BRO1) (2):
- Gohir.D02G171500
- Gohir.A03G148400
